Organism: Canis lupus familiaris
Source: Rat Genome Database Pathway Ontology annotations
Evidence codes: ISO sequence orthology

Genes annotated directly: ISO from SMPDB (21):
ACACA, ACAT1, ACOT12, ACSS2, ACYP1, AKR1B1, ALDH2, DLAT, DLD, GLO1, GRHPR, HAGH, LDHD, MDH1, ME1, ME2, PC, PCK1, PDHA1, PDHB, PKLR

Pathway: Leigh disease pathway
A neurometabolic disorder affecting the central nervous system, caused by defects in mitochondrial and/or nuclear genes involved in energy metabolic pathways.
Identifier: PW:0001416
Synonyms: Infantile necrotizing encephalomyelopathy pathway; juvenile subacute necrotizing encephalomyelopathy pathway; Leigh syndrome pathway; subacute necrotizing encephalomyelopathy pathway
Parent terms: is a inborn error of brain metabolic pathway; is a inborn error of pyruvate metabolism pathway
